Pathway: Ribosome biogenesis in eukaryotes - Crocodylus porosus (Australian saltwater crocodile)
KEGG pathway cpoo03008
Organism: Crocodylus porosus (Australian saltwater crocodile) (Eukaryotes > Animals > Reptiles > Crocodylia)
Projected from a reference pathway through KEGG orthologs, so not all of it need apply to this organism.
Class: Genetic Information Processing > Translation

Genes
* 109310323: casein kinase II subunit alpha' [K03097; EC 2.7.11.1]
* 109310392: casein kinase II subunit alpha-like isoform X1 [K03097; EC 2.7.11.1]
* CSNK2A1 (109313065): casein kinase II subunit alpha [K03097; EC 2.7.11.1]
* NOL6 (109307771): nucleolar protein 6 [K14544]
* RRP7A (109315959): ribosomal RNA-processing protein 7 homolog A [K14545]
* WDR43 (109319074): WD repeat-containing protein 43 [K14546]
* UTP4 (109310737): U3 small nucleolar RNA-associated protein 4 homolog [K14548]
* UTP15 (109308037): U3 small nucleolar RNA-associated protein 15 homolog [K14549]
* HEATR1 (109319959): HEAT repeat-containing protein 1 isoform X1 [K14550]
* WDR75 (109323017): WD repeat-containing protein 75 [K14552]
* UTP18 (109315208): U3 small nucleolar RNA-associated protein 18 homolog [K14553]
* WDR36 (109307704): WD repeat-containing protein 36 [K14554]
* TBL3 (109314627): transducin beta-like protein 3 [K14555]
* WDR3 (109319162): WD repeat-containing protein 3 isoform X1 [K14556]
* UTP6 (109314991): U3 small nucleolar RNA-associated protein 6 homolog [K14557]
* PWP2 (109305880): periodic tryptophan protein 2 homolog [K14558]
* MPHOSPH10 (109308952): U3 small nucleolar ribonucleoprotein protein MPP10 [K14559]
* IMP3 (109312051): U3 small nucleolar ribonucleoprotein protein IMP3 [K14560]
* TCOF1 (109309864): treacle protein [K14562]
* NOP56 (109323120): nucleolar protein 56 [K14564]
* NOP58 (109322705): nucleolar protein 58 [K14565]
* SNU13 (109316742): NHP2-like protein 1 [K12845]
* DKC1 (109310940): H/ACA ribonucleoprotein complex subunit 4 isoform X1 [K11131; EC 5.4.99.-]
* NHP2 (109310254): H/ACA ribonucleoprotein complex subunit 2 [K11129]
* GAR1 (109309388): LOW QUALITY PROTEIN: H/ACA ribonucleoprotein complex subunit 1 [K11128]
* FCF1 (109321244): rRNA-processing protein FCF1 homolog [K14566]
* UTP14A (109310915): U3 small nucleolar RNA-associated protein 14 homolog A isoform X1 [K14567]
* DROSHA (109314730): ribonuclease 3 [K03685; EC 3.1.26.3]
* EMG1 (109319378): ribosomal RNA small subunit methyltransferase NEP1 [K14568; EC 2.1.1.260]
* BMS1 (109324189): ribosome biogenesis protein BMS1 homolog isoform X1 [K14569]
* NAT10 (109321370): RNA cytidine acetyltransferase [K14521; EC 2.3.1.-]
* RCL1 (109323555): RNA 3'-terminal phosphate cyclase-like protein [K11108]
* POP1 (109320809): ribonucleases P/MRP protein subunit POP1 [K01164; EC 3.1.26.5]
* RPP38 (109308391): ribonuclease P protein subunit p38 [K14523; EC 3.1.26.5]
* POP4 (109310566): ribonuclease P protein subunit p29 [K03538; EC 3.1.26.5]
* POP5 (109312867): ribonuclease P/MRP protein subunit POP5 [K03537; EC 3.1.26.5]
* RPP25L (109307787): ribonuclease P protein subunit p25-like protein [K14525; EC 3.1.26.5]
* RPP25 (109308871): ribonuclease P protein subunit p25 isoform X1 [K14525; EC 3.1.26.5]
* RPP30 (109324259): ribonuclease P protein subunit p30 [K03539; EC 3.1.26.5]
* RPP40 (109315258): ribonuclease P protein subunit p40 [K14530; EC 3.1.26.5]
* 109322163: LOW QUALITY PROTEIN: RNA-directed DNA polymerase from mobile element jockey-like [K14530; EC 3.1.26.5]
* 109312131: LOW QUALITY PROTEIN: RNA-directed DNA polymerase from mobile element jockey-like [K14530; EC 3.1.26.5]
* REXO5 (109314843): putative RNA exonuclease NEF-sp isoform X1 [K14570; EC 3.1.-.-]
* 109323754: RNA exonuclease 1 homolog isoform X1 [K14570; EC 3.1.-.-]
* REXO1 (109324907): RNA exonuclease 1 homolog [K14570; EC 3.1.-.-]
* REXO2 (109324509): oligoribonuclease, mitochondrial [K13288; EC 3.1.-.-]
* XRN1 (109308590): 5'-3' exoribonuclease 1 isoform X1 [K12618; EC 3.1.13.-]
* XRN2 (109315886): 5'-3' exoribonuclease 2 [K12619; EC 3.1.13.-]
* GTPBP4 (109307087): nucleolar GTP-binding protein 1 [K06943]
* GNL2 (109318577): nucleolar GTP-binding protein 2 [K14537]
* GNL3 (109318272): guanine nucleotide-binding protein-like 3 [K14538]
* NVL (109319768): nuclear valosin-containing protein-like isoform X1 [K14571]
* MDN1 (109311866): midasin isoform X1 [K14572]
* NOB1 (109310748): LOW QUALITY PROTEIN: RNA-binding protein NOB1 [K11883]
* RAN (109312996): GTP-binding nuclear protein Ran [K07936]
* XPO1 (109319565): exportin-1 isoform X1 [K14290]
* NMD3 (109308395): 60S ribosomal export protein NMD3 [K07562]
* NXT2 (109313717): NTF2-related export protein 2 isoform X1 [K14285]
* EIF6 (109320578): eukaryotic translation initiation factor 6 [K03264]
* SBDS (109317053): ribosome maturation protein SBDS [K14574]
* EFL1 (109309088): elongation factor-like GTPase 1 [K14536; EC 3.6.5.-]
* LSG1 (109308305): large subunit GTPase 1 homolog [K14539; EC 3.6.1.-]
* AFG2A (109309335): spermatogenesis-associated protein 5 isoform X1 [K14575]
* AK6 (109308061): adenylate kinase isoenzyme 6 [K18532; EC 2.7.4.3]
* RIOK1 (109315357): serine/threonine-protein kinase RIO1 isoform X1 [K07178; EC 2.7.11.1]
* RIOK2 (109308133): serine/threonine-protein kinase RIO2 [K07179; EC 2.7.11.1]
